L-histidine biosynthesis in Ectopseudomonas guguanensis

Class: Amino-acid biosynthesis. Proteins placed by automatic annotation (unreviewed entries).

Sub-pathway: L-histidine from 5-phospho-alpha-D-ribose 1-diphosphate
Step 1 of 9: ATP phosphoribosyltransferase (EC 2.4.2.17). Genes: hisG (SAMN05216213_102174, A0A1H0MSV3)
  1-(5-phospho-beta-D-ribosyl)-ATP + diphosphate = 5-phospho-alpha-D-ribose 1-diphosphate + ATP [RHEA:18473]
Step 2 of 9: phosphoribosyl-ATP diphosphatase (EC 3.6.1.31). Genes: hisE (SAMN05216213_105187, A0A1H0V4M2)
  1-(5-phospho-beta-D-ribosyl)-ATP + H2O = 1-(5-phospho-beta-D-ribosyl)-5'-AMP + diphosphate + H(+) [RHEA:22828]
Step 3 of 9: phosphoribosyl-AMP cyclohydrolase (EC 3.5.4.19); phosphoribosyl-ATP diphosphatase (EC 3.6.1.31). Genes: hisI (SAMN05216213_105188, A0A1H0V4F7)
  1-(5-phospho-beta-D-ribosyl)-5'-AMP + H2O = 1-(5-phospho-beta-D-ribosyl)-5-[(5-phospho-beta-D-ribosylamino)methylideneamino]imidazole-4-carboxamide [RHEA:20049]
  1-(5-phospho-beta-D-ribosyl)-ATP + H2O = 1-(5-phospho-beta-D-ribosyl)-5'-AMP + diphosphate + H(+) [RHEA:22828]
Step 4 of 9: 1-(5-phosphoribosyl)-5-[(5-phosphoribosylamino)methylideneamino]imidazole-4-carboxamide isomerase (EC 5.3.1.16). Genes: hisA (SAMN05216213_104196, A0A1H0TKW2)
  1-(5-phospho-beta-D-ribosyl)-5-[(5-phospho-beta-D-ribosylamino)methylideneamino]imidazole-4-carboxamide = 5-[(5-phospho-1-deoxy-D-ribulos-1-ylimino)methylamino]-1-(5-phospho-beta-D-ribosyl)imidazole-4-carboxamide [RHEA:15469]
Step 5 of 9: imidazole glycerol-phosphate synthase (EC 4.3.2.10). Genes: hisF (SAMN05216213_104195, A0A1H0TLQ0)
  5-[(5-phospho-1-deoxy-D-ribulos-1-ylimino)methylamino]-1-(5-phospho-beta-D-ribosyl)imidazole-4-carboxamide + L-glutamine = D-erythro-1-(imidazol-4-yl)glycerol 3-phosphate + 5-amino-1-(5-phospho-beta-D-ribosyl)imidazole-4-carboxamide + L-glutamate + H(+) [RHEA:24793]
Step 5 of 9: imidazole glycerol-phosphate synthase (EC 4.3.2.10); glutaminase (EC 3.5.1.2). Genes: hisH (SAMN05216213_104198, A0A1H0TKG9)
  5-[(5-phospho-1-deoxy-D-ribulos-1-ylimino)methylamino]-1-(5-phospho-beta-D-ribosyl)imidazole-4-carboxamide + L-glutamine = D-erythro-1-(imidazol-4-yl)glycerol 3-phosphate + 5-amino-1-(5-phospho-beta-D-ribosyl)imidazole-4-carboxamide + L-glutamate + H(+) [RHEA:24793]
  L-glutamine + H2O = L-glutamate + NH4(+) [RHEA:15889]
Step 6 of 9: imidazoleglycerol-phosphate dehydratase (EC 4.2.1.19). Genes: hisB (SAMN05216213_104199, A0A1H0TLK5)
  D-erythro-1-(imidazol-4-yl)glycerol 3-phosphate = 3-(imidazol-4-yl)-2-oxopropyl phosphate + H2O [RHEA:11040]
Step 7 of 9: histidinol-phosphate transaminase (EC 2.6.1.9). Genes: hisC (SAMN05216213_102172, A0A1H0MSI8), hisC (SAMN05216213_106213, A0A1H0W482)
  L-histidinol phosphate + 2-oxoglutarate = 3-(imidazol-4-yl)-2-oxopropyl phosphate + L-glutamate [RHEA:23744]
Step 9 of 9: histidinol dehydrogenase (EC 1.1.1.23). Genes: hisD (SAMN05216213_102173, A0A1H0MT14)
  L-histidinol + 2 NAD(+) + H2O = L-histidine + 2 NADH + 3 H(+) [RHEA:20641]

Not placed at a step:
Other members. Genes: hisZ (SAMN05216213_102425, A0A1H0NUH6)
